Pathway: Two-component system - Thermococcus onnurineus
KEGG pathway ton02020
Organism: Thermococcus onnurineus (Prokaryotes > Archaea > Methanobacteriota > Thermococcus)
The steps and any description are KEGG's general ones. This genome's genes are matched to them by orthology.
Class: Environmental Information Processing > Signal transduction

Interactions and regulation (reference wiring, genes placed by orthology)
The complex of TON_1198 [cheA] + TON_0710 [mcp]/TON_1202 [mcp]/TON_1194 [mcp] + TON_1193 [cheW] activates TON_1196 [cheY] and TON_1197 [cheB] by phosphorylation.
TON_1197 [cheB] inhibits TON_0710 [mcp]/TON_1202 [mcp]/TON_1194 [mcp] by demethylation.
TON_1195 [cheR] activates TON_0710 [mcp]/TON_1202 [mcp]/TON_1194 [mcp] by methylation.

Genes
TON_1289: ATP:dephospho-CoA triphosphoribosyl transferase [K05966; EC 2.4.2.52]
TON_0154: nitrogen regulatory protein P-II [K04751]
TON_1772: glnA glutamine synthetase [K01915; EC 6.3.1.2]
TON_1302: hypothetical acetyl CoA acetyl transferase [K00626; EC 2.3.1.9]
TON_1195: cheR chemotaxis protein methyltransferase [K00575; EC 2.1.1.80]
TON_0710: Hypothetical methyl-accepting chemotaxis protein [K03406]
TON_1202: methyl-accepting chemotaxis protein [K03406]
TON_1194: Methyl-accepting chemotaxis protein [K03406]
TON_1193: hypothetical purine-binding chemotaxis protein (cheW) [K03408]
TON_1198: cheA chemotaxis histidine kinase [K03407; EC 2.7.13.3]
TON_1196: chemotaxis response regulator [K03413]
TON_1197: cheB protein-glutamate methylesterase [K03412; EC 3.1.1.61, 3.5.1.44]
TON_0501: UDP-N-acetylglucosamine 2-epimerase [K01791; EC 5.1.3.14]
TON_0502: UDP-N-acetyl-D-mannosaminuronate dehydrogenase [K02472; EC 1.1.1.336]
